IMP biosynthesis via de novo pathway in Luteimonas terrae

Class: Purine metabolism. Proteins placed by automatic annotation (unreviewed entries).

Sub-pathway: IMP from 5-formamido-1-(5-phospho-D-ribosyl)imidazole-4-carboxamide
Step 1 of 1: IMP cyclohydrolase (EC 3.5.4.10); phosphoribosylaminoimidazolecarboxamide formyltransferase (EC 2.1.2.3). Genes: purH (E2F49_16060, A0A4R5U4Y2)
  IMP + H2O = 5-formamido-1-(5-phospho-D-ribosyl)imidazole-4-carboxamide [RHEA:18445]
  (6R)-10-formyltetrahydrofolate + 5-amino-1-(5-phospho-beta-D-ribosyl)imidazole-4-carboxamide = 5-formamido-1-(5-phospho-D-ribosyl)imidazole-4-carboxamide + (6S)-5,6,7,8-tetrahydrofolate [RHEA:22192]

Sub-pathway: N(1)-(5-phospho-D-ribosyl)glycinamide from 5-phospho-alpha-D-ribose 1-diphosphate
Step 1 of 2: amidophosphoribosyltransferase (EC 2.4.2.14). Genes: purF (E2F49_00320, A0A4R5UBW7)
  5-phospho-beta-D-ribosylamine + L-glutamate + diphosphate = 5-phospho-alpha-D-ribose 1-diphosphate + L-glutamine + H2O [RHEA:14905]
Step 2 of 2: phosphoribosylamine--glycine ligase (EC 6.3.4.13). Genes: purD (E2F49_16045, A0A4R5U4Z2)
  5-phospho-beta-D-ribosylamine + glycine + ATP = N(1)-(5-phospho-beta-D-ribosyl)glycinamide + ADP + phosphate + H(+) [RHEA:17453]

Sub-pathway: N(2)-formyl-N(1)-(5-phospho-D-ribosyl)glycinamide from N(1)-(5-phospho-D-ribosyl)glycinamide (10-formyl THF route)
Step 1 of 1: phosphoribosylglycinamide formyltransferase 1 (EC 2.1.2.2). Genes: purN (E2F49_00540, A0A4R5UBR0)
  N(1)-(5-phospho-beta-D-ribosyl)glycinamide + (6R)-10-formyltetrahydrofolate = N(2)-formyl-N(1)-(5-phospho-beta-D-ribosyl)glycinamide + (6S)-5,6,7,8-tetrahydrofolate + H(+) [RHEA:15053]

Sub-pathway: N(2)-formyl-N(1)-(5-phospho-D-ribosyl)glycinamide from N(1)-(5-phospho-D-ribosyl)glycinamide (formate route)
Step 1 of 1: phosphoribosylglycinamide formyltransferase 2 (EC 6.3.1.21). Genes: purT (E2F49_10455, A0A4R5U8E4)
  N(1)-(5-phospho-beta-D-ribosyl)glycinamide + formate + ATP = N(2)-formyl-N(1)-(5-phospho-beta-D-ribosyl)glycinamide + ADP + phosphate + H(+) [RHEA:24829]

Sub-pathway: 5-amino-1-(5-phospho-D-ribosyl)imidazole from N(2)-formyl-N(1)-(5-phospho-D-ribosyl)glycinamide
Step 1 of 2: phosphoribosylformylglycinamidine synthase (EC 6.3.5.3). Genes: purL (E2F49_08500, A0A4R5U9V6)
  N(2)-formyl-N(1)-(5-phospho-beta-D-ribosyl)glycinamide + L-glutamine + ATP + H2O = 2-formamido-N(1)-(5-O-phospho-beta-D-ribosyl)acetamidine + L-glutamate + ADP + phosphate + H(+) [RHEA:17129]
Step 2 of 2: phosphoribosylformylglycinamidine cyclo-ligase (EC 6.3.3.1). Genes: purM (E2F49_00550, A0A4R5UBL0)
  2-formamido-N(1)-(5-O-phospho-beta-D-ribosyl)acetamidine + ATP = 5-amino-1-(5-phospho-beta-D-ribosyl)imidazole + ADP + phosphate + H(+) [RHEA:23032]

Sub-pathway: 5-amino-1-(5-phospho-D-ribosyl)imidazole-4-carboxylate from 5-amino-1-(5-phospho-D-ribosyl)imidazole (N5-CAIR route)
Step 1 of 2: 5-(carboxyamino)imidazole ribonucleotide synthase (EC 6.3.4.18). Genes: purK (E2F49_06370, A0A4R5UEQ7)
  5-amino-1-(5-phospho-beta-D-ribosyl)imidazole + hydrogencarbonate + ATP = 5-carboxyamino-1-(5-phospho-D-ribosyl)imidazole + ADP + phosphate + 2 H(+) [RHEA:19317]
Step 2 of 2: 5-(carboxyamino)imidazole ribonucleotide mutase (EC 5.4.99.18). Genes: purE (E2F49_06375, A0A4R5UEH4)
  5-carboxyamino-1-(5-phospho-D-ribosyl)imidazole + H(+) = 5-amino-1-(5-phospho-D-ribosyl)imidazole-4-carboxylate [RHEA:13193]

Sub-pathway: 5-amino-1-(5-phospho-D-ribosyl)imidazole-4-carboxamide from 5-amino-1-(5-phospho-D-ribosyl)imidazole-4-carboxylate
Step 1 of 2: phosphoribosylaminoimidazolesuccinocarboxamide synthase (EC 6.3.2.6). Genes: purC (E2F49_12125, A0A4R5U6X6)
  5-amino-1-(5-phospho-D-ribosyl)imidazole-4-carboxylate + L-aspartate + ATP = (2S)-2-[5-amino-1-(5-phospho-beta-D-ribosyl)imidazole-4-carboxamido]succinate + ADP + phosphate + 2 H(+) [RHEA:22628]
Step 2 of 2: adenylosuccinate lyase (EC 4.3.2.2). Genes: purB (E2F49_04800, A0A4R5UE09)
  (2S)-2-[5-amino-1-(5-phospho-beta-D-ribosyl)imidazole-4-carboxamido]succinate = 5-amino-1-(5-phospho-beta-D-ribosyl)imidazole-4-carboxamide + fumarate [RHEA:23920]
  N(6)-(1,2-dicarboxyethyl)-AMP = fumarate + AMP [RHEA:16853]
